Target: Serpine1
Organism: Rattus norvegicus (translated from human by orthology)
Evidence: text mining, prediction, high-throughput screens or automatic expansion of pathway diagrams; not curated as such by hand
Identifier: F1LM16

Text-mined or predicted regulation:
1. Nr3c2 induces transcription of Serpine1 [GEREDB; PMID 12113592, 12915681, 15921847, 19939912]
2. Bmal1 induces transcription of Serpine1 [ExTRI, GEREDB; PMID 12738229, 19168071, 20969520]
3. Klf2 (Krueppel-like factor 2) represses transcription of Serpine1 [ExTRI, GEREDB; PMID 15718498, 17194892, 23723375]
4. A0A0G2JSI8 induces transcription of Serpine1 [GEREDB, HTRIdb, RegNetwork, TRED, DoRothEA confidence D; PMID 1384159, 20610535]
5. E2f2 represses transcription of Serpine1 [GEREDB, RegNetwork, TRED, DoRothEA confidence D; PMID 17230448]
6. E2f3 represses transcription of Serpine1 [GEREDB, RegNetwork, TRED, DoRothEA confidence D; PMID 17230448]
7. Foxg1 (Forkhead box protein G1) represses transcription of Serpine1 [ExTRI, GEREDB; PMID 11387330]
8. Id1 (DNA-binding protein inhibitor ID-1) induces transcription of Serpine1 [GEREDB; PMID 17579118]
9. Pgr induces transcription of Serpine1 [GEREDB; PMID 11303186]
10. Transcription factors without a cited paper, each regulates transcription of Serpine1: A0A0A0MY02, A0A0G2K7Q3, A6HTZ6, A6JMJ5, A6JX14, A6KC47, Bhlhe40, Brf2, Etv4, Hhex, Hnf4g, Lhx2, Maz, Pax6, Prdm1, Snai2, Sox13, Zbtb7a, Zfp658 [ReMap, DoRothEA confidence D]; A0A8I5ZMQ8, Gata3, Hnf4a, Nfia, Spi1, Tfap2c [PAZAR, DoRothEA confidence D]; Cebpd, Fosl2 [ARACNe-GTEx, ReMap, DoRothEA confidence C]; Ep300 [ENCODE-distal, ENCODE-proximal]; Foxa1, Gata2 [ENCODE-proximal, PAZAR, DoRothEA confidence D]; Nfic, Ppard, Smad1 [RegNetwork, TRED, DoRothEA confidence D]